Thiamine diphosphate biosynthesis in Rhodoplanes serenus

Class: Cofactor biosynthesis. Proteins placed by automatic annotation (unreviewed entries).

Sub-pathway: 4-methyl-5-(2-phosphoethyl)-thiazole from 5-(2-hydroxyethyl)-4-methylthiazole
Step 1 of 1: hydroxyethylthiazole kinase (EC 2.7.1.50). Genes: thiM (RHODGE_RHODGE_02330, A0A447CV69)
  5-(2-hydroxyethyl)-4-methylthiazole + ATP = 4-methyl-5-(2-phosphooxyethyl)-thiazole + ADP + H(+) [RHEA:24212]

Sub-pathway: thiamine phosphate from 4-amino-2-methyl-5-diphosphomethylpyrimidine and 4-methyl-5-(2-phosphoethyl)-thiazole
Step 1 of 1: thiamine phosphate synthase (EC 2.5.1.3). Genes: thiE_1 (RHODGE_RHODGE_02331, A0A3S4F9S8)
  4-methyl-5-(2-phosphooxyethyl)-thiazole + 4-amino-2-methyl-5-(diphosphooxymethyl)pyrimidine + H(+) = thiamine phosphate + diphosphate [RHEA:22328]
  2-[(2R,5Z)-2-carboxy-4-methylthiazol-5(2H)-ylidene]ethyl phosphate + 4-amino-2-methyl-5-(diphosphooxymethyl)pyrimidine + 2 H(+) = thiamine phosphate + CO2 + diphosphate [RHEA:47844]
  2-(2-carboxy-4-methylthiazol-5-yl)ethyl phosphate + 4-amino-2-methyl-5-(diphosphooxymethyl)pyrimidine + 2 H(+) = thiamine phosphate + CO2 + diphosphate [RHEA:47848]
Step 1 of 1: thiamine phosphate synthase (EC 2.5.1.3). Genes: thiE_2 (RHODGE_RHODGE_04218, A0A3S4B3V8)
  2-[(2R,5Z)-2-carboxy-4-methylthiazol-5(2H)-ylidene]ethyl phosphate + 4-amino-2-methyl-5-(diphosphooxymethyl)pyrimidine + 2 H(+) = thiamine phosphate + CO2 + diphosphate [RHEA:47844]
  2-(2-carboxy-4-methylthiazol-5-yl)ethyl phosphate + 4-amino-2-methyl-5-(diphosphooxymethyl)pyrimidine + 2 H(+) = thiamine phosphate + CO2 + diphosphate [RHEA:47848]
  4-methyl-5-(2-phosphooxyethyl)-thiazole + 4-amino-2-methyl-5-(diphosphooxymethyl)pyrimidine + H(+) = thiamine phosphate + diphosphate [RHEA:22328]

Sub-pathway: thiamine diphosphate from thiamine phosphate
Step 1 of 1: thiamine-phosphate kinase (EC 2.7.4.16). Genes: thiL (RHODGE_RHODGE_01642, A0A3S5CYA5)
  thiamine phosphate + ATP = thiamine diphosphate + ADP [RHEA:15913]

Not placed at a step:
Member: phosphomethylpyrimidine synthase (EC 4.1.99.17). Genes: thiC (RHODGE_RHODGE_04137, A0A3S5CYN6)
  5-amino-1-(5-phospho-beta-D-ribosyl)imidazole + S-adenosyl-L-methionine = 4-amino-2-methyl-5-(phosphooxymethyl)pyrimidine + CO + 5'-deoxyadenosine + formate + L-methionine + 3 H(+) [RHEA:24840]
Member: thiazole synthase (EC 2.8.1.10). Genes: thiG (RHODGE_RHODGE_04219, A0A447D0L9)
  [ThiS sulfur-carrier protein]-C-terminal-Gly-aminoethanethioate + 2-iminoacetate + 1-deoxy-D-xylulose 5-phosphate = [ThiS sulfur-carrier protein]-C-terminal Gly-Gly + 2-[(2R,5Z)-2-carboxy-4-methylthiazol-5(2H)-ylidene]ethyl phosphate + 2 H2O + H(+) [RHEA:26297]
Other members. Genes: hcnC (RHODGE_RHODGE_04221, A0A3S4BZ61), thiD (RHODGE_RHODGE_02332, A0A447CV32)
